TCA / org transformation > TCA
Eucalyptus grandis, MapMan bin assignment (MapMan 3, Phytozome 201)

Identifier: 8.1.1001
Parent bin: TCA / org transformation > TCA

Genes assigned to this bin (1):
- citrate
